MapMan bin: Protein homeostasis > ubiquitin-proteasome system > N-degron pathways > Arg/N-degron pathway > N-terminal modification > cysteine oxidase (PCO)
Species: Setaria italica
Database: MapMan bin assignment (PLAZA 5.0)
Identifier: 19.2.1.2.1.1
Parent bin: Protein homeostasis > ubiquitin-proteasome system > N-degron pathways > Arg/N-degron pathway > N-terminal modification

Genes assigned to this bin (13):
Seita.9G150300, Seita.5G132600, Seita.3G122400, Seita.3G031000, Seita.9G152200, Seita.3G387300, Seita.5G255300, Seita.9G152100, Seita.2G236500, Seita.5G324900, Seita.6G188200, Seita.7G244100, Seita.2G174100
